Organism: Ceraceosorus guamensis. Proteins placed by automatic annotation (unreviewed entries).

Sub-pathway: phosphatidylethanolamine from CDP-diacylglycerol
Step 2 of 2: phosphatidylserine decarboxylase (EC 4.1.1.65). Genes: PSD2 (IE81DRAFT_321203, A0A316W660), PSD1 (IE81DRAFT_300378, A0A316W7K3)
  a 1,2-diacyl-sn-glycero-3-phospho-L-serine + H(+) = a 1,2-diacyl-sn-glycero-3-phosphoethanolamine + CO2 [RHEA:20828]

Not placed at a step:
Other members. Genes: IE81DRAFT_322804 (A0A316VZJ4)

Pathway: phosphatidylethanolamine biosynthesis (phospholipid metabolism) in Ceraceosorus guamensis.
